# Glycine, serine and threonine metabolism - Terribacillus saccharophilus
KEGG pathway tap00260
Organism: Terribacillus saccharophilus (Prokaryotes > Bacteria > Bacilli > Terribacillus)
Projected from a reference pathway through KEGG orthologs, so not all of it need apply to this organism.
Class: Metabolism > Amino acid metabolism

[Threonine biosynthesis, aspartate => homoserine => threonine (module M00018, complete in this genome)]
1) L-Aspartate => 4-Phospho-L-aspartate. ATP + L-Aspartate <=> ADP + 4-Phospho-L-aspartate (R00480, EC 2.7.2.4). Catalysed by aspartate kinase: GZ22_07130, GZ22_08835.
2) 4-Phospho-L-aspartate => L-Aspartate 4-semialdehyde. L-Aspartate 4-semialdehyde + Orthophosphate + NADP+ <=> 4-Phospho-L-aspartate + NADPH + H+ (R02291, EC 1.2.1.11). Catalysed by aspartate-semialdehyde dehydrogenase: GZ22_07125.
3) L-Aspartate 4-semialdehyde <=> L-Homoserine. L-Homoserine + NAD+ <=> L-Aspartate 4-semialdehyde + NADH + H+ (R01773, EC 1.1.1.3). Catalysed by homoserine dehydrogenase: GZ22_17335. Alternatively: L-Homoserine + NADP+ <=> L-Aspartate 4-semialdehyde + NADPH + H+ (R01775, EC 1.1.1.3). Catalysed by homoserine dehydrogenase: GZ22_17335.
4) L-Homoserine => O-Phospho-L-homoserine. ATP + L-Homoserine <=> ADP + O-Phospho-L-homoserine (R01771, EC 2.7.1.39). Catalysed by homoserine kinase: GZ22_17345.
5) O-Phospho-L-homoserine => L-Threonine. O-Phospho-L-homoserine + H2O <=> L-Threonine + Orthophosphate (R01466, EC 4.2.3.1). Catalysed by threonine synthase: GZ22_17340.

[Glycine cleavage system (module M00621, complete in this genome)]
1) Glycine + Lipoylprotein <=> [Protein]-S8-aminomethyldihydrolipoyllysine + CO2 (R03425, EC 1.4.4.2). Catalysed by glycine cleavage system P protein (glycine dehydrogenase) subunit 1: GZ22_09090; glycine cleavage system P protein (glycine dehydrogenase) subunit 2: GZ22_09085.
2) [Protein]-S8-aminomethyldihydrolipoyllysine + Tetrahydrofolate <=> Dihydrolipoylprotein + 5,10-Methylenetetrahydrofolate + Ammonia (R04125, EC 2.1.2.10). Catalysed by glycine cleavage system T protein (aminomethyltransferase): GZ22_09095.
3) Dihydrolipoylprotein => Lipoylprotein. Dihydrolipoylprotein + NAD+ <=> Lipoylprotein + NADH + H+ (R03815, EC 1.8.1.4). Catalysed by dihydrolipoyl dehydrogenase: GZ22_06180, GZ22_08810.
4) From the substrate of step 2: Glycine + Tetrahydrofolate => Ammonia + 5,10-Methylenetetrahydrofolate. Glycine + Tetrahydrofolate + NAD+ <=> 5,10-Methylenetetrahydrofolate + Ammonia + CO2 + NADH + H+ (R01221, EC 1.4.1.27). Catalysed by glycine cleavage system P protein (glycine dehydrogenase) subunit 1: GZ22_09090; glycine cleavage system P protein (glycine dehydrogenase) subunit 2: GZ22_09085; dihydrolipoyl dehydrogenase: GZ22_06180, GZ22_08810; glycine cleavage system T protein (aminomethyltransferase): GZ22_09095; glycine cleavage system H protein: GZ22_17185.

[Betaine degradation, bacteria, betaine => pyruvate (module M00975, partly present)]
1) Betaine => N,N-Dimethylglycine. Reaction R13016. No gene is listed for this step.
2) N,N-Dimethylglycine => Sarcosine. Reaction R01564 or R01565 or R13028. No gene is listed for this step.
3) Sarcosine => Glycine. Sarcosine + H2O + Oxygen <=> Glycine + Formaldehyde + Hydrogen peroxide (R00610, EC 1.5.3.1). Catalysed by sarcosine oxidase: GZ22_05610.
4) Glycine <=> L-Serine. 5,10-Methylenetetrahydrofolate + Glycine + H2O <=> Tetrahydrofolate + L-Serine (R00945, EC 2.1.2.1). Catalysed by glycine hydroxymethyltransferase: GZ22_15255.
5) L-Serine => Pyruvate. L-Serine <=> Pyruvate + Ammonia (R00220, EC 4.3.1.17, 4.3.1.19). Catalysed by L-serine dehydratase: GZ22_06665, GZ22_06670; threonine dehydratase: GZ22_05915.

[Further reactions]
* 3-Phospho-D-glycerate <=> 3-Phosphonooxypyruvate. 3-Phospho-D-glycerate + NAD+ <=> 3-Phosphonooxypyruvate + NADH + H+ (R01513, EC 1.1.1.95). Catalysed by D-3-phosphoglycerate dehydrogenase / 2-oxoglutarate reductase: GZ22_11850.
* L-Cystathionine <=> L-Cysteine. L-Cystathionine + H2O <=> L-Cysteine + Ammonia + 2-Oxobutanoate (R01001, EC 4.4.1.1). Catalysed by cystathionine gamma-lyase / homocysteine desulfhydrase: GZ22_04630.
* L-Threonine <=> Glycine. L-Threonine <=> Glycine + Acetaldehyde (R00751, EC 4.1.2.48). Catalysed by threonine aldolase: GZ22_04610.
* Glycine <=> L-Allothreonine. L-Allothreonine <=> Glycine + Acetaldehyde (R06171, EC 4.1.2.48). Catalysed by threonine aldolase: GZ22_04610.
* L-Threonine => 2-Oxobutanoate. L-Threonine <=> 2-Oxobutanoate + Ammonia (R00996, EC 4.3.1.19). Catalysed by threonine dehydratase: GZ22_05915.
* L-Serine => L-Tryptophan. L-Serine + Indoleglycerol phosphate <=> L-Tryptophan + D-Glyceraldehyde 3-phosphate + H2O (R02722, EC 4.2.1.20). Catalysed by tryptophan synthase alpha chain: GZ22_14810; tryptophan synthase beta chain: GZ22_14805.
* D-Glycerate => 2-Phospho-D-glycerate. D-Glycerate + ATP <=> 2-Phospho-D-glycerate + ADP (R08572, EC 2.7.1.165). Catalysed by glycerate 2-kinase: GZ22_00490.
* 2-Phospho-D-glycerate <=> 3-Phospho-D-glycerate (R01518, EC 5.4.2.11, 5.4.2.12). Catalysed by 2,3-bisphosphoglycerate-dependent phosphoglycerate mutase: GZ22_04160, GZ22_08020, GZ22_14680; 2,3-bisphosphoglycerate-independent phosphoglycerate mutase: GZ22_16835.

[Modules complete in this genome]
* Threonine biosynthesis, aspartate => homoserine => threonine (M00018)
* Glycine cleavage system (M00621)
